Phosphatidylglycerol biosynthesis in Isobaculum melis

Class: Phospholipid metabolism. Proteins placed by automatic annotation (unreviewed entries).

Sub-pathway: phosphatidylglycerol from CDP-diacylglycerol
Step 1 of 2: CDP-diacylglycerol--glycerol-3-phosphate 1-phosphatidyltransferase (EC 2.7.8.5). Genes: SAMN04488559_1046 (A0A1H9RFQ7)
  a CDP-1,2-diacyl-sn-glycerol + sn-glycerol 3-phosphate = a 1,2-diacyl-sn-glycero-3-phospho-(1'-sn-glycero-3'-phosphate) + CMP + H(+) [RHEA:12593]
